Pyruvate fermentation to lactate in Paenibacillus vortex V453

Class: Fermentation. Proteins placed by automatic annotation (unreviewed entries).

Sub-pathway: (S)-lactate from pyruvate
Step 1 of 1: L-lactate dehydrogenase (EC 1.1.1.27). Genes: ldh (PVOR_19614, A0A2R9SSP7)
  (S)-lactate + NAD(+) = pyruvate + NADH + H(+) [RHEA:23444]
